Organism: Solanum tuberosum
Source: MapMan bin assignment (Mercator4 v7, UniTato)

Genes assigned to this bin (2):
- Soltu.DM.02G031980
- Soltu.DM.03G026460

MapMan bin: Chromatin organisation > histone chaperone activities > FACT histone chaperone complex > component *(SSRP)
Identifier: 11.2.2.2
Parent bin: Chromatin organisation > histone chaperone activities > FACT histone chaperone complex
